Exchange and demand reactions in Enterococcus columbae DSM 7374 ATCC 51263
Subsystem of EMBL GEMs Enterococcus columbae DSM 7374 ATCC 51263, a genome-scale metabolic model of Enterococcus columbae DSM 7374 ATCC 51263. It holds 156 reactions.

Boundary reactions, extracellular space, both ways: (S)-Propane-1,2-diol; D-Glucose; H2O; H+; 2 Hydroxymethyl phenol; 2-Phosphoglycolate; L-Leucine; 3-Oxoadipate; L-Alanine; Chloride; L-alanine-D-glutamate-meso-2,6-diaminoheptanedioate-D-alanine; 5-Methylthio-D-ribose; Dextrin; L Arabinitol; Acetaldehyde; Acetate; Choline; N-Acetylmuramate; Phosphate; Riboflavin; Ammonium; Adenine; D-Alanyl-D-alanine; L-Cysteine; D-Alanine; Glycine; L-Serine; L-Threonine; L-Arginine; Cys-Gly; Maltose; Amylose (n=300 repeat units, alpha-1,4-glc); N-Acetyl-D-glucosamine(anhydrous)N-Acetylmuramic acid; D Arabinose; Fe3+; Arbutin; L-Lysine; Ornithine; L-Ascorbate; Arsenite; Arsenate; Potassium; L-Proline; Cellobiose; Methanol; Alpha Methyl D glucoside; Beta Methylglucoside; Butyrate (n-C4:0); Calcium; 1,5-Diaminopentane; Citrate; Magnesium; Mn2+; Co2+; Zinc; Succinate; Formate; Cold adapted KDO(2)-lipid (A); CO2; Coenzyme A; L-Carnitine; Cytosine; Cu2+; O2; L-Glutamate; Cytidine; Deoxycytidine; 2-Dehydro-3-deoxy-D-gluconate; Deoxyribose; D-Serine; D-Galacturonate; Ethanolamine; Ethanol; H2; Fe2+; Enterochelin; Fe-enterobactin; Folate; D-Fructose; D-Galactose; D-Glucosamine; Reduced glutathione; D-Glucuronate; Beta-1,3/1,4-glucan (Barley, n=6, Glc beta1->3,4 Glc); Beta-1,3/1,4-glucan (Barley, n=4, Glc beta1->3,4 Glc); Glycerol 3-phosphate; Glycine betaine; Glycogen (n=1500 repeat units) (glc alpha 1,4/6 glc); Glycerol; Oxidized glutathione; Hydrogen peroxide; Guanine; Hydrogen sulfide; 4-Hydroxyphenylacetate; Hydroquinone; Hypoxanthine; Isocitrate; L-Isoleucine; Isethionate; Lactose; Laminaribiose; Maltoheptaose; Two linked disacharide pentapeptide murein units (uncrosslinked, middle of chain); Two disacharide linked murein units, pentapeptide crosslinked tetrapeptide (A2pm->D-ala) (middle of chain); Two disacharide linked murein units, pentapeptide corsslinked tripeptide (A2pm->A2pm) (middle of chain); Three linked disacharide pentapeptide murein units (uncrosslinked, middle of chain); Three disacharide linked murein units (pentapeptide crosslinked tetrapeptide (A2pm->D-ala) tetrapeptide corsslinked tetrapeptide (A2pm->D-ala)) (middle of chain); Two disacharide linked murein units, tetrapeptide corsslinked tetrapeptide (A2pm->D-ala) (middle of chain); Three disacharide linked murein units (tetrapeptide crosslinked tetrapeptide (A2pm->D-ala) & tetrapeptide corsslinked tetrapeptide (A2pm->D-ala)) (middle of chain); Two linked disacharide pentapeptide and tetrapeptide murein units (uncrosslinked, middle of chain); Two linked disacharide tetrapeptide murein units (uncrosslinked, middle of chain); Two linked disacharide tetrapeptide and tripeptide murein units (uncrosslinked, middle of chain); Two linked disacharide pentapeptide and tripeptide murein units (uncrosslinked, middle of chain); Melibiose; L-Methionine; L Methionine S oxide; L methionine R oxide; D-Mannitol; Undecaprenyl-diphospho-N-acetylmuramoyl-(N-acetylglucosamine)-L-ala-D-glu-meso-2,6-diaminopimeloyl-D-ala-D-ala; Undecaprenyl diphosphate; NMN; Nitrite; UMP; Nitrate; Uridine; Undecaprenyl diphosphate galactose-rhamnose-mannose-abequose-acetyl; Phthiocerol dimycocerosate A (Mtb); (R)-Pantothenate; Propionate (n-C3:0); Putrescine; Pyruvate; Sulfate; Urate; L-Valine; Raffinose; Spermidine; D-Ribose; L-Rhamnose; Salmochelin-S4-Fe-III; Salmochelin-S4; Salicin; Sulfur; Sucrose; L-tartrate; Thiamin; Thymidine; Toluene; Undecaprenyl phosphate; Uracil; Xanthine.
Boundary reactions, extracellular space, both ways: Xylotriose; D-Xylose; Xylobiose.
Boundary reactions, cytosol, leaves the system: 5'-deoxyribose; Lipoate (protein bound); (2R,4S)-2-methyl-2,3,3,4-tetrahydroxytetrahydrofuran.